Organism: Escherichia coli O127:H6 str. E2348/69. Proteins placed by automatic annotation (unreviewed entries).

Member: UTP--glucose-1-phosphate uridylyltransferase (EC 2.7.7.9). Genes: galF (E2348C_2183, B7UT79)
  alpha-D-glucose 1-phosphate + UTP + H(+) = UDP-alpha-D-glucose + diphosphate [RHEA:19889]

Pathway: nucleotide-sugar metabolism (carbohydrate metabolism) in Escherichia coli O127:H6 str. E2348/69.
